# Dynlt2b
Organism: Mus musculus (translated from human by orthology)
Identifier: Q9CQ66
Protein name: Dynein light chain Tctex-type protein 2B

Regulation collected from pathway and interaction resources:
- Binding partners, no direction known: Dynlt1 [HINT, HuRI, IntAct; PMID 33961781, 38454149, 32296183]